CDP-diacylglycerol degradation in Martinezella leucaenae

Class: Phospholipid metabolism. Proteins placed by automatic annotation (unreviewed entries).

Sub-pathway: phosphatidate from CDP-diacylglycerol
Step 1 of 1: CDP-diacylglycerol diphosphatase (EC 3.6.1.26). Genes: GGE60_001773 (A0A7W6ZT26)
  a CDP-1,2-diacyl-sn-glycerol + H2O = a 1,2-diacyl-sn-glycero-3-phosphate + CMP + 2 H(+) [RHEA:15221]
